Inositol phosphate metabolism - Castellaniella ginsengisoli
KEGG pathway cgin00562
Organism: Castellaniella ginsengisoli (Prokaryotes > Bacteria > Betaproteobacteria > Castellaniella)
Projected from a reference pathway through KEGG orthologs, so not all of it need apply to this organism.
Class: Metabolism > Carbohydrate metabolism

Reactions:
- 1D-myo-Inositol 3-phosphate => myo-Inositol. 1D-myo-Inositol 3-phosphate + H2O <=> myo-Inositol + Orthophosphate (R01187, EC 3.1.3.25). Catalysed by myo-inositol-1(or 4)-monophosphatase: ABRZ00_02465, ABRZ00_07655.
- Inositol 1-phosphate => myo-Inositol. Inositol 1-phosphate + H2O <=> myo-Inositol + Orthophosphate (R01185, EC 3.1.3.25). Catalysed by myo-inositol-1(or 4)-monophosphatase: ABRZ00_02465, ABRZ00_07655.
- 3-Oxopropanoate => Acetyl-CoA. 3-Oxopropanoate + CoA + NAD+ <=> Acetyl-CoA + CO2 + NADH + H+ (R00705, EC 1.2.1.18, 1.2.1.27). Catalysed by malonate-semialdehyde dehydrogenase (acetylating) / methylmalonate-semialdehyde dehydrogenase: ABRZ00_01875.
- 3-Oxopropanoate => Acetyl-CoA. 3-Oxopropanoate + CoA + NADP+ <=> Acetyl-CoA + CO2 + NADPH + H+ (R00706, EC 1.2.1.18). Catalysed by malonate-semialdehyde dehydrogenase (acetylating) / methylmalonate-semialdehyde dehydrogenase: ABRZ00_01875.
- Glycerone phosphate => D-Glyceraldehyde 3-phosphate. D-Glyceraldehyde 3-phosphate <=> Glycerone phosphate (R01015, EC 5.3.1.1). Catalysed by triosephosphate isomerase (TIM): tpiA (ABRZ00_09340).
- myo-Inositol 4-phosphate => myo-Inositol. myo-Inositol 4-phosphate + H2O <=> myo-Inositol + Orthophosphate (R01186, EC 3.1.3.25). Catalysed by myo-inositol-1(or 4)-monophosphatase: ABRZ00_02465, ABRZ00_07655.
